EMBL GEMs Streptomyces thermolilacinus SPC6: Threonine and Lysine Metabolism
Organism: Streptomyces thermolilacinus SPC6
13 reactions and 22 genes.
The model file names no subsystems; reactions are grouped by the subsystem or pathway that their identifiers have in BiGG, VMH, KEGG or MetaCyc, so a group may be only a fragment of its pathway.

reaction | equation | compartment | EC | gene rule | PMID
ASPK: Aspartate kinase | L-Aspartate + ATP ⇌ 4-Phospho-L-aspartate + ADP | cytosol | 2.7.2.4 | WP_023587385.1 or WP_037947718.1 | -
ASAD: Aspartate-semialdehyde dehydrogenase | L-Aspartate 4-semialdehyde + NADP+ + Phosphate ⇌ 4-Phospho-L-aspartate + H+ + NADPH | cytosol | 1.2.1.11 | WP_023588020.1 or WP_023588688.1 | -
ATHRDHr: L-allo-threonine dehydrogenase | L-Allo-threonine + NADP+ ⇌ L-2-Amino-3-oxobutanoate + H+ + NADPH | cytosol | 1.1.1.381 | WP_023587169.1 | -
HSDy: Homoserine dehydrogenase (NADPH) | L-Homoserine + NADP+ ⇌ L-Aspartate 4-semialdehyde + H+ + NADPH | cytosol | 1.1.1.3 | WP_028963808.1 | -
DHDPS: Dihydrodipicolinate synthase | L-Aspartate 4-semialdehyde + Pyruvate → 2,3-Dihydrodipicolinate + H+ + 2 H2O | cytosol | - | WP_023589963.1 or WP_023590491.1 or WP_028963741.1 | -
DHDPRy: Dihydrodipicolinate reductase (NADPH) | 2,3-Dihydrodipicolinate + H+ + NADPH → NADP+ + 2,3,4,5-Tetrahydrodipicolinate | cytosol | 1.3.1.26 | WP_023586229.1 | -
THDPS: Tetrahydrodipicolinate succinylase | H2O + Succinyl-CoA + 2,3,4,5-Tetrahydrodipicolinate → CoA + N-Succinyl-2-L-amino-6-oxoheptanedioate | cytosol | 2.3.1.117 | WP_023588737.1 or WP_028964393.1 | -
SDPTA: Succinyldiaminopimelate transaminase | 2-Oxoglutarate + N-Succinyl-LL-2,6-diaminoheptanedioate ⇌ L-Glutamate + N-Succinyl-2-L-amino-6-oxoheptanedioate | cytosol | 2.6.1.17 | WP_028963848.1 or WP_028964077.1 | -
HSK: Homoserine kinase | ATP + L-Homoserine → ADP + H+ + O-Phospho-L-homoserine | cytosol | 2.7.1.39 | WP_023586546.1 | -
THRS: Threonine synthase | H2O + O-Phospho-L-homoserine → Phosphate + L-Threonine | cytosol | 4.2.3.1 | WP_023586547.1 or WP_023587933.1 | -
SDPDS: Succinyl-diaminopimelate desuccinylase | H2O + N-Succinyl-LL-2,6-diaminoheptanedioate → LL-2,6-Diaminoheptanedioate + Succinate | cytosol | 3.5.1.18 | WP_023586717.1 | -
DAPE: Diaminopimelate epimerase | LL-2,6-Diaminoheptanedioate ⇌ Meso-2,6-Diaminoheptanedioate | cytosol | 5.1.1.7 | WP_023586184.1 | -
DAPDC: Diaminopimelate decarboxylase | Meso-2,6-Diaminoheptanedioate + H+ → CO2 + L-Lysine | cytosol | 4.1.1.20 | WP_023586549.1 or WP_023588324.1 or WP_099048191.1 | -

Genes: WP_023588020.1, WP_023588688.1, WP_023587385.1, WP_037947718.1, WP_023587169.1, WP_023586549.1, WP_023588324.1, WP_099048191.1, WP_023586184.1, WP_023586229.1, WP_023589963.1, WP_023590491.1, WP_028963741.1, WP_028963808.1, WP_023586546.1, WP_023586717.1, WP_028963848.1, WP_028964077.1, WP_023588737.1, WP_028964393.1, WP_023586547.1, WP_023587933.1